Organism: Paucihalobacter ruber. Proteins placed by automatic annotation (unreviewed entries).

Sub-pathway: 1-deoxy-D-xylulose 5-phosphate from D-glyceraldehyde 3-phosphate and pyruvate
Step 1 of 1: 1-deoxy-D-xylulose-5-phosphate synthase (EC 2.2.1.7). Genes: dxs (FJ651_03100, A0A506PUM5)
  D-glyceraldehyde 3-phosphate + pyruvate + H(+) = 1-deoxy-D-xylulose 5-phosphate + CO2 [RHEA:12605]

Pathway: 1-deoxy-D-xylulose 5-phosphate biosynthesis (metabolic intermediate biosynthesis) in Paucihalobacter ruber.
